# Methane metabolism - Mageeibacillus indolicus
KEGG pathway clo00680
Organism: Mageeibacillus indolicus (Prokaryotes > Bacteria > Clostridia > Mageeibacillus)
Derived from the reference map by orthology, which does not show that the pathway is active here.
Class: Metabolism > Energy metabolism

[Reactions]
- 2-Phospho-D-glycerate <=> Phosphoenolpyruvate. 2-Phospho-D-glycerate <=> Phosphoenolpyruvate + H2O (R00658, EC 4.2.1.11). Catalysed by enolase 1/2/3: eno (HMPREF0868_1604).
- Acetate <=> Acetyl phosphate. ATP + Acetate <=> ADP + Acetyl phosphate (R00315, EC 2.7.2.1). Catalysed by acetate kinase: ackA (HMPREF0868_1316).
- Acetyl phosphate <=> Acetyl-CoA. Acetyl-CoA + Orthophosphate <=> CoA + Acetyl phosphate (R00230, EC 2.3.1.8). Catalysed by phosphate acetyltransferase: pta (HMPREF0868_1317).
- Glycerone phosphate <=> D-Fructose 1,6-bisphosphate. D-Fructose 1,6-bisphosphate <=> Glycerone phosphate + D-Glyceraldehyde 3-phosphate (R01068, EC 4.1.2.13). Catalysed by fructose-bisphosphate aldolase, class I: HMPREF0868_0441.
- D-Fructose 6-phosphate => D-Fructose 1,6-bisphosphate. ATP + D-Fructose 6-phosphate <=> ADP + D-Fructose 1,6-bisphosphate (R00756, EC 2.7.1.11). Catalysed by 6-phosphofructokinase 1: pfkA (HMPREF0868_1133); ATP-dependent phosphofructokinase / diphosphate-dependent phosphofructokinase: HMPREF0868_0847.
- 2-Phospho-D-glycerate <=> 3-Phospho-D-glycerate (R01518, EC 5.4.2.11). Catalysed by 2,3-bisphosphoglycerate-dependent phosphoglycerate mutase: gpmA (HMPREF0868_0988).
